Threonine biosynthesis in Candidatus Uabimicrobium amorphum SRT547

Genome GCF_009002475.1 (Planctomycetota); 2 of 3 orthologous groups present.

- SrkA, Homoserine kinase (COG2334; EC 2.7.1.39): UABAM_RS10225 (WP_151967904.1, 306 aa), UABAM_RS19810 (WP_151969731.1, 356 aa), UABAM_RS20360 (WP_151969837.1, 330 aa), UABAM_RS32900 (WP_152021861.1, 336 aa)
- ThrC, Threonine synthase (COG0498; EC 4.2.3.1): UABAM_RS07225 (WP_173013174.1, 408 aa)
Not found in this genome: ThrB (COG0083)
